Energy Metabolism in Caminibacter mediatlanticus TB 2
Subsystem of EMBL GEMs Caminibacter mediatlanticus TB 2, a genome-scale metabolic model of Caminibacter mediatlanticus TB 2. It holds 3 reactions and 3 genes.
The model file names no subsystems; reactions are grouped by the subsystem or pathway that their identifiers have in BiGG, VMH, KEGG or MetaCyc, so a group may be only a fragment of its pathway.

reaction | equation | compartment | EC | gene rule | PMID
FERIRDe: Quinon:iron(III) oxidoreductase | 2 Fe3+ [extracellular space] + Ubiquinol [cytosol] -> 2 Fe2+ [extracellular space] + 2 H+ [extracellular space] + Ubiquinone [cytosol] | several | - | - | -
HYDFDN2r: Ferredoxin NADPH linked hydrogenase | 2 H2 + NADP+ + Ferredoxin (oxidized form 4:2) <-> 3 H+ + NADPH + Ferredoxin (reduced form 4:2) | cytosol | - | - | -
NADHDH: NADH dehydrogenase | 3 H+ [cytosol] + NADH [cytosol] + Ubiquinone [cytosol] -> NAD+ [cytosol] + 2 H+ [extracellular space] + Ubiquinol [cytosol] | several | - | WP_007474983.1 or WP_007474985.1 or WP_007475204.1 | -

Genes: WP_007474983.1, WP_007474985.1, WP_007475204.1